Haecon_GEMv0.2 (haecon-GEM): Inositol phosphate metabolism
Organism: Haemonchus contortus
76 reactions and 37 genes.

1. 1D-myo-inositol 4-phosphate phosphohydrolase, EC 3.1.3.25
   1D-myo-inositol-4-phosphate + H2O => inositol + Pi  (cytosol)
   Genes: V3C99_004985 or V3C99_006129

2. myo-Inositol:oxygen oxidoreductase, EC 1.13.99.1
   inositol + O2 => glucuronate + H+ + H2O  (cytosol)
   Genes: V3C99_006763
   Evidence: PMID 15504367, 2226462, 6822903

3. ATP:1D-myo-inositol-1,3,4,6-tetrakisphosphate 5-phosphotransferase, EC 2.7.1.140
   1D-myo-inositol-1,3,4,6-tetrakisphosphate + ATP => 1D-myo-inositol-1,3,4,5,6-pentakisphosphate + ADP + H+  (cytosol)
   Genes: V3C99_008794

4. MAR10067
   1D-myo-inositol-1,3,4,5,6-pentakisphosphate + H2O => 1D-myo-inositol-1,4,5,6-tetrakisphosphate + Pi  (cytosol)
   Genes: V3C99_008794

5. ATP:1D-myo-inositol-1,4,5,6-tetrakisphosphate 3-phosphotransferase, EC 2.7.1.151
   1D-myo-inositol-1,4,5,6-tetrakisphosphate + ATP => 1D-myo-inositol-1,3,4,5,6-pentakisphosphate + ADP + H+  (cytosol)
   Genes: V3C99_008794

6. MAR10068
   1D-myo-inositol-1,4,5,6-tetrakisphosphate + H2O => D-myo-inositol-1,4,5-trisphosphate + Pi  (cytosol)

7. D-myo-Inositol-1,4,5-trisphosphate 5-phosphohydrolase, EC 3.1.3.56
   D-myo-inositol-1,4,5-trisphosphate + H2O => 1D-myo-inositol-1,4-bisphosphate + Pi  (cytosol)
   Genes: V3C99_007160

8. MAR08806
   1D-myo-inositol-1,4-bisphosphate + H2O => inositol-1-phosphate + Pi  (cytosol)

9. MAR04308, EC 5.5.1.4
   inositol-1-phosphate => glucose-6-phosphate  (cytosol)
   Genes: V3C99_013240
   Evidence: PMID 12941308

10. 1D-myo-inositol-3-phosphate lyase (isomerizing), EC 5.5.1.4
   glucose-6-phosphate => 1D-myo-inositol-3-phosphate  (cytosol)
   Genes: V3C99_013240

11. 1D-myo-inositol 3-phosphate phosphohydrolase, EC 3.1.3.25
   1D-myo-inositol-3-phosphate + H2O => inositol + Pi  (cytosol)
   Genes: V3C99_004985 or V3C99_006129

12. 1D-myo-inositol 1-phosphate phosphohydrolase, EC 3.1.3.25
   H2O + inositol-1-phosphate => inositol + Pi  (cytosol)
   Genes: V3C99_004985 or V3C99_006129
   Evidence: PMID 1319157, 2829849, 2906139, 2999094

13. ATP:1D-myo-inositol-1,4,5-trisphosphate 3-phosphotransferase, EC 2.7.1.127
   ATP + D-myo-inositol-1,4,5-trisphosphate => 1D-myo-inositol-1,3,4,5-tetrakisphosphate + ADP + H+  (cytosol)
   Genes: V3C99_005794

14. D-myo-Inositol 1,3,4,5-tetrakisphosphate 5-phosphohydrolase, EC 3.1.3.56, 3.1.3.86
   1D-myo-inositol-1,3,4,5-tetrakisphosphate + H2O => 1D-myo-inositol-1,3,4-trisphosphate + Pi  (cytosol)
   Genes: V3C99_007160

15. MAR08801
   1D-myo-inositol-1,3,4-trisphosphate + H2O => inositol-1,3-bisphosphate + Pi  (cytosol)

16. D-myo-Inositol-1,3-bisphosphate 3-phosphohydrolase
   H2O + inositol-1,3-bisphosphate => inositol-1-phosphate + Pi  (cytosol)
   Genes: V3C99_016689

17. ATP:1D-myo-inositol-1,4,5-trisphosphate 6-phosphotransferase, EC 2.7.1.151
   ATP + D-myo-inositol-1,4,5-trisphosphate => 1D-myo-inositol-1,4,5,6-tetrakisphosphate + ADP + H+  (cytosol)
   Genes: V3C99_008794

18. D-myo-Inositol-3,4-bisphosphate 4-phosphohydrolase, EC 3.1.3.66
   1D-myo-inositol-3,4-bisphosphate + H2O => 1D-myo-inositol-3-phosphate + Pi  (cytosol)
   Genes: V3C99_001382

19. MAR06580, EC 2.7.1.68
   ATP + PI pool => 1-phosphatidyl-1D-myo-inositol-5-phosphate + ADP + H+  (Golgi apparatus)
   Genes: V3C99_004077
   Evidence: PMID 9211928, 10231032, 11493657, 10358929

20. MAR06588, EC 2.7.1.137
   1-phosphatidyl-1D-myo-inositol-5-phosphate + ATP => 1-phosphatidyl-myo-inositol-3,5-bisphosphate + ADP + H+  (Golgi apparatus)
   Genes: V3C99_005775
   Evidence: PMID 9211928, 9043658, 11493657, 10358929

21. MAR06581, EC 2.7.1.68
   ATP + PI pool => 1-phosphatidyl-1D-myo-inositol-5-phosphate + ADP + H+  (endoplasmic reticulum)
   Genes: V3C99_004077
   Evidence: PMID 9211928, 10231032, 11493657, 10358929

22. MAR06589, EC 2.7.1.137
   1-phosphatidyl-1D-myo-inositol-5-phosphate + ATP => 1-phosphatidyl-myo-inositol-3,5-bisphosphate + ADP + H+  (endoplasmic reticulum)
   Genes: V3C99_005775
   Evidence: PMID 9211928, 9043658, 11493657, 10358929

23. MAR08825, EC 2.7.1.154
   1-phosphatidyl-1D-myo-inositol-5-phosphate + ATP => ADP + H+ + phosphatidylinositol-3,5-bisphosphate  (endoplasmic reticulum)
   Genes: V3C99_017290

24. 5-Diphosphoinositol pentakisphosphate diphosphohydrolase, EC 2.7.4.21
   5-pp-inspP5 + H2O => H+ + myo-inositol-hexakisphosphate + Pi  (nucleus)
   Genes: V3C99_003246 or V3C99_004172

25. ATP:1D-myo-inositol-1,3,4,6-tetrakisphosphate 5-phosphotransferase, EC 2.7.1.151
   1D-myo-inositol-1,3,4,6-tetrakisphosphate + ATP => 1D-myo-inositol-1,3,4,5,6-pentakisphosphate + ADP + H+  (nucleus)
   Genes: V3C99_008794

26. ATP:1-phosphatidyl-1D-myo-inositol 3-phosphotransferase, EC 2.7.1.154
   ATP + PI pool => 1-phosphatidyl-1D-myo-inositol-3-phosphate + ADP + H+  (endoplasmic reticulum)
   Genes: V3C99_017290

27. MAR08836, EC 2.7.4.21
   1D-myo-inositol-bisdiphosphate-tetrakisphosphate + 2 H2O => 1D-myo-inositol-1,3,4,5,6-pentakisphosphate + H+ + Pi + PPi  (nucleus)
   Genes: V3C99_003246 or V3C99_004172

28. Phosphatidylinositol 4-Phosphate 3-Kinase, Endoplasmic Reticulum, EC 2.7.1.68
   ATP + 1-phosphatidyl-1D-myo-inositol-4-phosphate => ADP + H+ + 1-phosphatidyl-1D-myo-inositol-3,4-bisphosphate  (endoplasmic reticulum)
   Genes: V3C99_017290
   Evidence: PMID 9830063

29. MAR00663, EC 3.1.4.11
   H2O + PI pool => 1,2-diacylglycerol-LD-PI pool + H+ + inositol-1-phosphate  (cytosol)
   Genes: V3C99_002088 or V3C99_009501 or V3C99_012318 or V3C99_014060
   Evidence: PMID 11509606, 7356635

30. ATP:1-phosphatidyl-1D-myo-inositol 3-phosphotransferase, EC 2.7.1.137
   ATP + PI pool => 1-phosphatidyl-1D-myo-inositol-3-phosphate + ADP + H+  (cytosol)
   Genes: V3C99_005775

31. 1-Phosphatidyl-1D-myo-inositol 3-phosphate 3-phosphohydrolase, EC 3.1.3.64
   1-phosphatidyl-1D-myo-inositol-3-phosphate + H2O => PI pool + Pi  (cytosol)
   Genes: V3C99_004950 or V3C99_016689
   Evidence: PMID 7556092

32. ATP:1-Phosphatidyl-1D-myo-inositol 4-phosphotransferase, EC 2.7.1.67
   ATP + PI pool => 1-phosphatidyl-1D-myo-inositol-4-phosphate + ADP + H+  (cytosol)
   Genes: V3C99_000358 or V3C99_017569
   Evidence: PMID 7556092

33. ATP:1-Phosphatidyl-1D-myo-inositol 4-phosphotransferase, EC 3.1.3.-
   1-phosphatidyl-1D-myo-inositol-4-phosphate + H2O => PI pool + Pi  (cytosol)
   Genes: V3C99_003379 or V3C99_003965 or V3C99_004532 or V3C99_005453 or V3C99_005619 or V3C99_007982 or V3C99_008742 or V3C99_010883 or V3C99_016689 or V3C99_018905
   Evidence: PMID 7556092

34. MAR06579, EC 2.7.1.68
   ATP + PI pool => 1-phosphatidyl-1D-myo-inositol-5-phosphate + ADP + H+  (cytosol)
   Genes: V3C99_004077
   Evidence: PMID 9211928, 10231032, 11493657, 10358929

35. ATP:1-phosphatidyl-1D-myo-inositol-5-phosphate 4-phosphotransferase, EC 2.7.1.149
   1-phosphatidyl-1D-myo-inositol-5-phosphate + ATP => ADP + H+ + phosphatidylinositol-4,5-bisphosphate  (cytosol)
   Genes: V3C99_001129
   Evidence: PMID 9356448, 7567999, 11756679, 9295334, 7556092

36. Phosphatidyl-myo-inositol-4,5-bisphosphate 4-phosphohydrolase, EC 3.1.3.36
   H2O + phosphatidylinositol-4,5-bisphosphate => 1-phosphatidyl-1D-myo-inositol-4-phosphate + Pi  (cytosol)
   Genes: V3C99_008007

37. ATP:1-phosphatidyl-1D-myo-inositol-4-phosphate 3-phosphotransferase, EC 2.7.1.154
   1-phosphatidyl-1D-myo-inositol-4-phosphate + ATP => 1-phosphatidyl-1D-myo-inositol-3,4-bisphosphate + ADP + H+  (cytosol)
   Genes: V3C99_017290

38. 1-phosphatidyl-1D-myo-inositol-3,4-bisphosphate 4-phosphohydrolase, EC 3.1.3.66
   1-phosphatidyl-1D-myo-inositol-3,4-bisphosphate + H2O => 1-phosphatidyl-1D-myo-inositol-3-phosphate + Pi  (cytosol)
   Genes: V3C99_001382

39. ATP:1-phosphatidyl-1D-myo-inositol-3-phosphate 5-phosphotransferase, EC 2.7.1.150
   1-phosphatidyl-1D-myo-inositol-3-phosphate + ATP => 1-phosphatidyl-myo-inositol-3,5-bisphosphate + ADP + H+  (cytosol)
   Genes: V3C99_004185
   Evidence: PMID 9211928, 10231032, 11493657, 10358929

40. MAR06545, EC 3.1.3.-
   1-phosphatidyl-myo-inositol-3,5-bisphosphate + H2O => 1-phosphatidyl-1D-myo-inositol-3-phosphate + Pi  (cytosol)
   Genes: V3C99_003379 or V3C99_003965 or V3C99_004532 or V3C99_005453 or V3C99_005619 or V3C99_007982 or V3C99_008742 or V3C99_010883 or V3C99_016689 or V3C99_018905

41. MAR08813, EC 2.7.1.68
   1-phosphatidyl-1D-myo-inositol-3-phosphate + ATP => 1-phosphatidyl-1D-myo-inositol-3,4-bisphosphate + ADP + H+  (cytosol)
   Genes: V3C99_004077

42. MAR06592, EC 2.7.1.68
   1-phosphatidyl-1D-myo-inositol-3,4-bisphosphate + ATP => ADP + H+ + phosphatidylinositol-3,4,5-trisphosphate  (cytosol)
   Genes: V3C99_004077
   Evidence: PMID 9211928, 10231032, 11493657, 10358929

43. 1-phosphatidyl-1D-myo-inositol-3,4,5-trisphosphate 5-phosphohydrolase, EC 3.1.3.-
   H2O + phosphatidylinositol-3,4,5-trisphosphate => 1-phosphatidyl-1D-myo-inositol-3,4-bisphosphate + Pi  (cytosol)
   Genes: V3C99_003379 or V3C99_003965 or V3C99_004532 or V3C99_005453 or V3C99_005619 or V3C99_007982 or V3C99_008742 or V3C99_010883 or V3C99_016689 or V3C99_018905
   Evidence: PMID 7556092

44. MAR08815, EC 2.7.1.68
   1-phosphatidyl-1D-myo-inositol-3-phosphate + ATP => ADP + H+ + phosphatidylinositol-3,5-bisphosphate  (cytosol)
   Genes: V3C99_004077

45. MAR06591, EC 3.1.3.-
   H2O + phosphatidylinositol-3,5-bisphosphate => 1-phosphatidyl-1D-myo-inositol-5-phosphate + Pi  (cytosol)
   Genes: V3C99_003379 or V3C99_003965 or V3C99_004532 or V3C99_005453 or V3C99_005619 or V3C99_007982 or V3C99_008742 or V3C99_010883 or V3C99_016689 or V3C99_018905
   Evidence: PMID 7556092

46. MAR06587, EC 2.7.1.137
   1-phosphatidyl-1D-myo-inositol-5-phosphate + ATP => 1-phosphatidyl-myo-inositol-3,5-bisphosphate + ADP + H+  (cytosol)
   Genes: V3C99_005775
   Evidence: PMID 9211928, 9043658, 11493657, 10358929

47. MAR08824, EC 2.7.1.137
   1-phosphatidyl-1D-myo-inositol-5-phosphate + ATP => ADP + H+ + phosphatidylinositol-3,5-bisphosphate  (cytosol)
   Genes: V3C99_005775

48. MAR06595, EC 2.7.1.68
   ATP + phosphatidylinositol-3,5-bisphosphate => ADP + H+ + phosphatidylinositol-3,4,5-trisphosphate  (cytosol)
   Genes: V3C99_004077
   Evidence: PMID 9211928, 10231032, 11493657, 10358929

49. ATP:1-phosphatidyl-1D-myo-inositol-4-phosphate 5-phosphotransferase, EC 2.7.1.68
   1-phosphatidyl-1D-myo-inositol-4-phosphate + ATP => ADP + H+ + phosphatidylinositol-4,5-bisphosphate  (cytosol)
   Genes: V3C99_004077

50. 1-phosphatidyl-1D-myo-inositol-4,5-bisphosphate 4-phosphohydrolase, EC 3.1.3.78
   H2O + phosphatidylinositol-4,5-bisphosphate => 1-phosphatidyl-1D-myo-inositol-5-phosphate + Pi  (cytosol)
   Genes: V3C99_001429

51. ATP:1-phosphatidyl-1D-myo-inositol-4,5-bisphosphate 3-phosphotransferase, EC 2.7.1.153
   ATP + phosphatidylinositol-4,5-bisphosphate => ADP + H+ + phosphatidylinositol-3,4,5-trisphosphate  (cytosol)
   Genes: (V3C99_004686 and V3C99_013666) or V3C99_004686

52. 1-Phosphatidyl-1D-myo-inositol-4,5-bisphosphate inositoltrisphosphohydrolase, EC 3.1.4.11
   H2O + phosphatidylinositol-4,5-bisphosphate => 1,2-diacylglycerol-LD-PI pool + D-myo-inositol-1,4,5-trisphosphate + H+  (cytosol)
   Genes: V3C99_002088 or V3C99_009501 or V3C99_012318 or V3C99_014060

53. MAR08822, EC 3.1.4.11
   1-phosphatidyl-1D-myo-inositol-4-phosphate + H2O => 1,2-diacylglycerol-LD-PI pool + 1D-myo-inositol-1,4-bisphosphate + H+  (cytosol)
   Genes: V3C99_002088 or V3C99_009501 or V3C99_012318 or V3C99_014060

54. ATP:1D-myo-inositol-hexakisphosphate 5-phosphotransferase, EC 2.7.4.21
   ATP + myo-inositol-hexakisphosphate => 5-pp-inspP5 + ADP  (cytosol)
   Genes: V3C99_003246 or V3C99_004172

55. 5-Diphosphoinositol pentakisphosphate diphosphohydrolase, EC 3.6.1.52
   5-pp-inspP5 + H2O => H+ + myo-inositol-hexakisphosphate + Pi  (cytosol)
   Genes: V3C99_005914

56. ATP:1D-myo-inositol-5-diphosphate-pentakisphosphate phosphotransferase, EC 2.7.4.24
   5-pp-inspP5 + ATP => 1D-myo-inositol-bisdiphosphate-tetrakisphosphate + ADP  (cytosol)
   Genes: V3C99_003246

57. MAR08835, EC 2.7.4.21
   1D-myo-inositol-bisdiphosphate-tetrakisphosphate + 2 H2O => 1D-myo-inositol-1,3,4,5,6-pentakisphosphate + H+ + Pi + PPi  (cytosol)
   Genes: V3C99_003246 or V3C99_004172

58. MAR08799, EC 2.7.1.151
   1D-myo-inositol-1,3,4,5-tetrakisphosphate + ATP => 1D-myo-inositol-1,3,4,5,6-pentakisphosphate + ADP + H+  (nucleus)
   Genes: V3C99_008794

59. ATP:1D-myo-inositol-1,4,5,6-tetrakisphosphate 3-phosphotransferase, EC 2.7.1.151
   1D-myo-inositol-1,4,5,6-tetrakisphosphate + ATP => 1D-myo-inositol-1,3,4,5,6-pentakisphosphate + ADP + H+  (nucleus)
   Genes: V3C99_008794

60. ATP:1D-myo-inositol-1,4,5-trisphosphate 6-phosphotransferase, EC 2.7.1.151
   ATP + D-myo-inositol-1,4,5-trisphosphate => 1D-myo-inositol-1,4,5,6-tetrakisphosphate + ADP + H+  (nucleus)
   Genes: V3C99_008794

61. ATP:1D-myo-inositol-1,4,5-trisphosphate 3-phosphotransferase, EC 2.7.1.151
   ATP + D-myo-inositol-1,4,5-trisphosphate => 1D-myo-inositol-1,3,4,5-tetrakisphosphate + ADP + H+  (nucleus)
   Genes: V3C99_008794

62. 1-Phosphatidyl-1D-myo-inositol 3,4-bisphosphate 3-phosphohydrolase
   1-phosphatidyl-1D-myo-inositol-3,4-bisphosphate + H2O => 1-phosphatidyl-1D-myo-inositol-4-phosphate + Pi  (nucleus)
   Genes: V3C99_016689

63. ATP:1-phosphatidyl-1D-myo-inositol-4-phosphate 3-phosphotransferase
   1-phosphatidyl-1D-myo-inositol-4-phosphate + ATP => 1-phosphatidyl-1D-myo-inositol-3,4-bisphosphate + ADP + H+  (nucleus)
   Genes: V3C99_017290

64. 1-phosphatidyl-1D-myo-inositol-3,4-bisphosphate 4-phosphohydrolase
   1-phosphatidyl-1D-myo-inositol-3,4-bisphosphate + H2O => 1-phosphatidyl-1D-myo-inositol-3-phosphate + Pi  (nucleus)
   Genes: V3C99_001382

65. 1-Phosphatidyl-1D-myo-inositol 3-phosphate 3-phosphohydrolase
   1-phosphatidyl-1D-myo-inositol-3-phosphate + H2O => PI pool + Pi  (nucleus)
   Genes: V3C99_016689

66. ATP:1-phosphatidyl-1D-myo-inositol 3-phosphotransferase
   ATP + PI pool => 1-phosphatidyl-1D-myo-inositol-3-phosphate + ADP + H+  (nucleus)
   Genes: V3C99_005775

67. MAR08814
   1-phosphatidyl-1D-myo-inositol-3-phosphate + ATP => 1-phosphatidyl-1D-myo-inositol-3,4-bisphosphate + ADP + H+  (nucleus)
   Genes: V3C99_004077

68. MAR08811
   1-phosphatidyl-1D-myo-inositol-3,4-bisphosphate + ATP => ADP + H+ + phosphatidylinositol-3,4,5-trisphosphate  (nucleus)
   Genes: V3C99_004077

69. ATP:1-Phosphatidyl-1D-myo-inositol 4-phosphotransferase
   ATP + PI pool => 1-phosphatidyl-1D-myo-inositol-4-phosphate + ADP + H+  (nucleus)
   Genes: V3C99_000358 or V3C99_017569

70. ATP:1-Phosphatidyl-1D-myo-inositol 4-phosphotransferase
   1-phosphatidyl-1D-myo-inositol-4-phosphate + H2O => PI pool + Pi  (nucleus)

71. MAR08831
   ATP + PI pool => 1-phosphatidyl-1D-myo-inositol-5-phosphate + ADP + H+  (nucleus)
   Genes: V3C99_004077

72. ATP:1-phosphatidyl-1D-myo-inositol-5-phosphate 4-phosphotransferase
   1-phosphatidyl-1D-myo-inositol-5-phosphate + ATP => ADP + H+ + phosphatidylinositol-4,5-bisphosphate  (nucleus)
   Genes: V3C99_001129

73. ATP:1-phosphatidyl-1D-myo-inositol-4,5-bisphosphate 3-phosphotransferase
   ATP + phosphatidylinositol-4,5-bisphosphate => ADP + H+ + phosphatidylinositol-3,4,5-trisphosphate  (nucleus)
   Genes: V3C99_013666

74. Phosphatidyl-myo-inositol-4,5-bisphosphate 4-phosphohydrolase
   H2O + phosphatidylinositol-4,5-bisphosphate => 1-phosphatidyl-1D-myo-inositol-4-phosphate + Pi  (nucleus)
   Genes: V3C99_008007

75. ATP:1-phosphatidyl-1D-myo-inositol-4-phosphate 5-phosphotransferase
   1-phosphatidyl-1D-myo-inositol-4-phosphate + ATP => ADP + H+ + phosphatidylinositol-4,5-bisphosphate  (nucleus)
   Genes: V3C99_004077

76. 1-Phosphatidyl-1D-myo-inositol-4,5-bisphosphate inositoltrisphosphohydrolase, EC 3.1.4.11
   H2O + phosphatidylinositol-4,5-bisphosphate => D-myo-inositol-1,4,5-trisphosphate + H+ + 1,2-diacylglycerol-LD-PI pool  (nucleus)
   Genes: V3C99_012318 or V3C99_014060

Genes: V3C99_002088, V3C99_009501, V3C99_012318, V3C99_014060, V3C99_013240, V3C99_006763, V3C99_004985, V3C99_006129, V3C99_005775, V3C99_004950, V3C99_016689, V3C99_004185, V3C99_003379, V3C99_003965, V3C99_004532, V3C99_005453, V3C99_005619, V3C99_007982, V3C99_008742, V3C99_010883, V3C99_018905, V3C99_000358, V3C99_017569, V3C99_017290, V3C99_001382, V3C99_004077, V3C99_008007, V3C99_001429, V3C99_001129, V3C99_004686, V3C99_013666, V3C99_007160, V3C99_005794, V3C99_008794, V3C99_003246, V3C99_004172, V3C99_005914